A KEGG organism pathway
Organism: Streptomyces cavourensis (Prokaryotes > Bacteria > Actinomycetota > Streptomyces)
Genes are placed on KEGG's reference pathway by orthology. The organism may not use every step.

[Interactions and regulation (reference wiring, genes placed by orthology)]
  Key: -> activation, -| inhibition, => induced expression, =| repressed expression, --- binding, -+- dissociation, ..> indirect effect, -/- lost interaction, ... state change.
  CVT27_07455 [iscS]/CVT27_24755 [iscS] -> CVT27_18030 [TST]/CVT27_26515 [TST]
  CVT27_11090 [moaD]/CVT27_18015 [moaD]/CVT27_18740 [moaD] --- CVT27_23015 [moeZR]
  CVT27_11090 [moaD]/CVT27_18015 [moaD]/CVT27_18740 [moaD] -> CVT27_23135 [MOCS2B]
  CVT27_07455 [iscS]/CVT27_24755 [iscS] -> CVT27_23015 [moeZR]

[Genes]
  CVT27_07455: cysteine desulfurase [K04487; EC 2.8.1.7]
  CVT27_24755: cysteine desulfurase [K04487; EC 2.8.1.7]
  CVT27_18030: sulfurtransferase [K01011; EC 2.8.1.1, 2.8.1.2]
  CVT27_26515: sulfurtransferase [K01011; EC 2.8.1.1, 2.8.1.2]
  CVT27_24765: tRNA 2-thiouridine(34) synthase MnmA [K00566; EC 2.8.1.13]
  CVT27_23135: molybdopterin biosynthesis protein MoeE [K03635; EC 2.8.1.12]
  CVT27_05825: GTP 3',8-cyclase MoaA [K03639; EC 4.1.99.22]
  CVT27_11090: MoaD/ThiS family protein [K03636]
  CVT27_18015: MoaD/ThiS family protein [K03636]
  CVT27_18740: MoaD/ThiS family protein [K03636]
  CVT27_23015: adenylyltransferase/sulfurtransferase MoeZ [K21147; EC 2.7.7.80, 2.7.7.-, 2.8.1.11, 2.8.1.-]
  moaC (CVT27_12740): cyclic pyranopterin monophosphate synthase MoaC [K03637; EC 4.6.1.17]
  thiS (CVT27_07240): thiamine biosynthesis protein ThiS [K03154]
  cysM (CVT27_11085): cysteine synthase B [K21148; EC 2.5.1.113]
  CVT27_11115: peptidase [K21140; EC 3.13.1.6]

The pathway described above: Sulfur relay system - Streptomyces cavourensis
KEGG pathway scav04122
Class: Genetic Information Processing > Folding, sorting and degradation
